Organism: Limimaricola cinnabarinus. Proteins placed by automatic annotation (unreviewed entries).

Sub-pathway: XMP from IMP
Step 1 of 1: IMP dehydrogenase (EC 1.1.1.205). Genes: guaB (CJ301_01550, A0A2G1MKK3)
  IMP + NAD(+) + H2O = XMP + NADH + H(+) [RHEA:11708]

Pathway: XMP biosynthesis via de novo pathway (purine metabolism) in Limimaricola cinnabarinus.
